TRNA-queuosine biosynthesis in Pseudidiomarina tainanensis

Class: tRNA modification. Proteins placed by automatic annotation (unreviewed entries).

Member: preQ1 synthase (EC 1.7.1.13). Genes: queF (SAMN04488070_0689, A0A1I6GGU6), queF (DET45_10338, A0A317QB84)
  7-aminomethyl-7-carbaguanine + 2 NADP(+) = 7-cyano-7-carbaguanine + 2 NADPH + 3 H(+) [RHEA:13409]
Member: tRNA-guanosine(34) preQ1 transglycosylase (EC 2.4.2.29). Genes: tgt (SAMN04488070_2204, A0A1I6HX11), tgt (DET45_10664, A0A317QB13)
  7-aminomethyl-7-carbaguanine + guanosine(34) in tRNA = 7-aminomethyl-7-carbaguanosine(34) in tRNA + guanine [RHEA:24104]
Member: S-adenosylmethionine:tRNA ribosyltransferase-isomerase (EC 2.4.99.17). Genes: queA (SAMN04488070_2205, A0A1I6HX20), queA (DET45_10665, A0A317Q9X5)
  7-aminomethyl-7-carbaguanosine(34) in tRNA + S-adenosyl-L-methionine = epoxyqueuosine(34) in tRNA + adenine + L-methionine + 2 H(+) [RHEA:32155]
Member: epoxyqueuosine reductase (EC 1.17.99.6). Genes: queG (SAMN04488070_1733, A0A1I6HG45), queG (DET45_11717, A0A317Q2U4)
  epoxyqueuosine(34) in tRNA + AH2 = queuosine(34) in tRNA + A + H2O [RHEA:32159]
